MapMan bin: RNA processing > RNA modification > adenosine deamination > TAD2-TAD3 tRNA adenosine deaminase complex > component TAD2
Species: Olea europaea
Database: MapMan bin assignment (PLAZA 5.0)
Identifier: 16.5.1.2.1
Parent bin: RNA processing > RNA modification > adenosine deamination > TAD2-TAD3 tRNA adenosine deaminase complex

Genes assigned to this bin (2):
- Oeu005620.2
- Oeu064557.2
